Protein modification > phosphorylation > protein tyrosine phosphatase (PTP) superfamily > atypical PTP phosphatase (PFA-DSP)
Zoysia japonica ssp. nagirizaki, MapMan bin assignment (PLAZA 5.0)

Identifier: 18.4.24.4
Parent bin: Protein modification > phosphorylation > protein tyrosine phosphatase (PTP) superfamily

Genes assigned to this bin (5):
- Zjn_sc00004.1.g00620.1.sm.mkhc
- Zjn_sc00074.1.g00310.1.sm.mkhc
- Zjn_sc00049.1.g03420.1.sm.mkhc
- Zjn_sc00066.1.g03350.1.sm.mkhc
- Zjn_sc00196.1.g00060.1.sm.mk
